A KEGG organism pathway
Organism: Zymomonas mobilis subsp. mobilis CP4 = NRRL B-14023 (Prokaryotes > Bacteria > Alphaproteobacteria > Zymomonas)
Projected from a reference pathway through KEGG orthologs, so not all of it need apply to this organism.

[Reaction sequence 1 (genes listed for only part of it)]
(1) GTP => 2,5-Diamino-6-(5-phospho-D-ribosylamino)pyrimidin-4(3H)-one. GTP + 4 H2O <=> Formate + 2,5-Diamino-6-(5-phospho-D-ribosylamino)pyrimidin-4(3H)-one + 2 Orthophosphate (R00425, EC 3.5.4.25). Catalysed by GTP cyclohydrolase II: ZCP4_1464; 3,4-dihydroxy 2-butanone 4-phosphate synthase / GTP cyclohydrolase II: ZCP4_0809.
(2) 2,5-Diamino-6-(5-phospho-D-ribosylamino)pyrimidin-4(3H)-one => 5-Amino-6-(5'-phosphoribosylamino)uracil. 2,5-Diamino-6-(5-phospho-D-ribosylamino)pyrimidin-4(3H)-one + H2O <=> 5-Amino-6-(5'-phosphoribosylamino)uracil + Ammonia (R03459, EC 3.5.4.26). Catalysed by diaminohydroxyphosphoribosylaminopyrimidine deaminase / 5-amino-6-(5-phosphoribosylamino)uracil reductase: ZCP4_0807.
(3) 5-Amino-6-(5'-phosphoribosylamino)uracil => 5-Amino-6-(5'-phospho-D-ribitylamino)uracil. 5-Amino-6-(5'-phospho-D-ribitylamino)uracil + NADP+ <=> 5-Amino-6-(5'-phosphoribosylamino)uracil + NADPH + H+ (R03458, EC 1.1.1.193). Catalysed by diaminohydroxyphosphoribosylaminopyrimidine deaminase / 5-amino-6-(5-phosphoribosylamino)uracil reductase: ZCP4_0807.
(4) 5-Amino-6-(5'-phospho-D-ribitylamino)uracil => 5-Amino-6-(1-D-ribitylamino)uracil. Reaction R07280. No gene is listed for this step.
(5) New starting compound: D-Ribulose 5-phosphate => L-3,4-Dihydroxybutan-2-one 4-phosphate. D-Ribulose 5-phosphate <=> L-3,4-Dihydroxybutan-2-one 4-phosphate + Formate (R07281, EC 4.1.99.12). Catalysed by 3,4-dihydroxy 2-butanone 4-phosphate synthase / GTP cyclohydrolase II: ZCP4_0809.
(6) 5-Amino-6-(1-D-ribitylamino)uracil + L-3,4-Dihydroxybutan-2-one 4-phosphate => 6,7-Dimethyl-8-(D-ribityl)lumazine. 5-Amino-6-(1-D-ribitylamino)uracil + L-3,4-Dihydroxybutan-2-one 4-phosphate <=> 6,7-Dimethyl-8-(D-ribityl)lumazine + 2 H2O + Orthophosphate (R04457, EC 2.5.1.78). Catalysed by 6,7-dimethyl-8-ribityllumazine synthase: ZCP4_0810.
(7) 6,7-Dimethyl-8-(D-ribityl)lumazine => Riboflavin. 2 6,7-Dimethyl-8-(D-ribityl)lumazine <=> Riboflavin + 5-Amino-6-(1-D-ribitylamino)uracil (R00066, EC 2.5.1.9). Catalysed by riboflavin synthase: ZCP4_0808.
(8) Riboflavin => FMN. ATP + Riboflavin <=> ADP + FMN (R00549, EC 2.7.1.26). Catalysed by riboflavin kinase / FMN adenylyltransferase: ZCP4_0942.
(9) FMN => FAD. ATP + FMN <=> Diphosphate + FAD (R00161, EC 2.7.7.2). Catalysed by riboflavin kinase / FMN adenylyltransferase: ZCP4_0942.

[Further reactions]
FMN => Riboflavin. FMN + H2O <=> Riboflavin + Orthophosphate (R00548, EC 3.1.3.2). Catalysed by 4-phytase / acid phosphatase: ZCP4_1165; acid phosphatase (class A): ZCP4_1110.
Dimethylallyl diphosphate => Dimethylallyl phosphate. Dimethylallyl diphosphate + H2O <=> Dimethylallyl phosphate + Orthophosphate (R12896, EC 3.6.1.-). Catalysed by ADP-ribose diphosphatase: ZCP4_0281.

Name of this pathway: Riboflavin metabolism - Zymomonas mobilis subsp. mobilis CP4 = NRRL B-14023
KEGG pathway zmi00740
Class: Metabolism > Metabolism of cofactors and vitamins
